Organism: Xenorhabdus eapokensis. Proteins placed by automatic annotation (unreviewed entries).

Member: N-acetylmuramic acid 6-phosphate etherase (EC 4.2.1.126). Genes: murQ (Xedl_02169, A0A1Q5TR96)
  N-acetyl-D-muramate 6-phosphate + H2O = N-acetyl-D-glucosamine 6-phosphate + (R)-lactate [RHEA:26410]

Pathway: N-acetylmuramate degradation (amino-sugar metabolism) in Xenorhabdus eapokensis.
